Coenzyme A biosynthesis in Enterobacillus tribolii

Class: Cofactor biosynthesis. Proteins placed by automatic annotation (unreviewed entries).

Sub-pathway: CoA from (R)-pantothenate
Step 1 of 5: pantothenate kinase (EC 2.7.1.33). Genes: coaA (C8D90_1245, A0A370Q420)
  (R)-pantothenate + ATP = (R)-4'-phosphopantothenate + ADP + H(+) [RHEA:16373]
Step 3 of 5: phosphopantothenoylcysteine decarboxylase (EC 4.1.1.36); phosphopantothenate--cysteine ligase (CTP) (EC 6.3.2.5). Genes: coaBC (C8D90_103280, A0A370QUG2)
  N-[(R)-4-phosphopantothenoyl]-L-cysteine + H(+) = (R)-4'-phosphopantetheine + CO2 [RHEA:16793]
  (R)-4'-phosphopantothenate + L-cysteine + CTP = N-[(R)-4-phosphopantothenoyl]-L-cysteine + CMP + diphosphate + H(+) [RHEA:19397]
Step 4 of 5: pantetheine-phosphate adenylyltransferase (EC 2.7.7.3). Genes: coaD (C8D90_103275, A0A370QUE6)
  (R)-4'-phosphopantetheine + ATP + H(+) = 3'-dephospho-CoA + diphosphate [RHEA:19801]
Step 5 of 5: dephospho-CoA kinase (EC 2.7.1.24). Genes: coaE (C8D90_102345, A0A370R1S5)
  3'-dephospho-CoA + ATP = ADP + CoA + H(+) [RHEA:18245]
